Lipid metabolism > glycerolipid biosynthesis > phosphatidate > mitochondrial lysophosphatidate biosynthesis > glycerol-3-phosphate acyltransferase (GPAT1-3)
Zoysia japonica ssp. nagirizaki, MapMan bin assignment (PLAZA 5.0)

Identifier: 5.2.1.3.1
Parent bin: Lipid metabolism > glycerolipid biosynthesis > phosphatidate > mitochondrial lysophosphatidate biosynthesis

Genes assigned to this bin (4):
- Zjn_sc00014.1.g09140.1.am.mk
- Zjn_sc00201.1.g00060.1.am.mk
- Zjn_sc00038.1.g02230.1.am.mk
- Zjn_sc00043.1.g01680.1.am.mk
